Organism: Plasmodiophora brassicae. Proteins placed by automatic annotation (unreviewed entries).

Member: alkylglycerone-phosphate synthase (EC 2.5.1.26). Genes: PBRA_003450 (A0A0G4J8A1)
  a long chain fatty alcohol + a 1-acylglycerone 3-phosphate = a 1-O-alkylglycerone 3-phosphate + a long-chain fatty acid + H(+) [RHEA:36171]

Pathway: ether lipid biosynthesis (glycerolipid metabolism) in Plasmodiophora brassicae.
